L-homocysteine biosynthesis in Mycobacterium simiae

Class: Amino-acid biosynthesis. Proteins placed by automatic annotation (unreviewed entries).

Sub-pathway: L-homocysteine from S-adenosyl-L-homocysteine
Step 1 of 1: adenosylhomocysteinase (EC 3.13.2.1). Genes: ahcY (B5M45_09855, A0A1X0Y858), ahcY (F0Q45_10230, A0A5B1BQP0)
  S-adenosyl-L-homocysteine + H2O = L-homocysteine + adenosine [RHEA:21708]
